MapMan bin: External stimuli response > carbon dioxide > sensing and signalling
Species: Lotus japonicus
Database: MapMan bin assignment (PLAZA 5.0)
Identifier: 26.2.1
Parent bin: External stimuli response > carbon dioxide
Child terms with annotated genes: External stimuli response > carbon dioxide > sensing and signalling > bicarbonate signal transducer (RHC1) (1); External stimuli response > carbon dioxide > sensing and signalling > signal transducer kinase (HT1) (2); External stimuli response > carbon dioxide > sensing and signalling > signal transducer kinase (OST1) (2); External stimuli response > carbon dioxide > sensing and signalling > signal transducer kinase (CBC) (2)

External stimuli response > carbon dioxide > sensing and signalling > bicarbonate signal transducer (RHC1) (1):
Lj2g0028155

External stimuli response > carbon dioxide > sensing and signalling > signal transducer kinase (HT1) (2):
Lj4g0018257, Lj6g0011802

External stimuli response > carbon dioxide > sensing and signalling > signal transducer kinase (OST1) (2):
Lj2g0010092, Lj4g0006600

External stimuli response > carbon dioxide > sensing and signalling > signal transducer kinase (CBC) (2):
- Lj2g0004572
- Lj4g0004578
